Clusters of the STRING functional association network
Organism: Schizosaccharomyces cryophilus OY26

Fumarate reductase complex: SPOG_02739, SPOG_04033, SPOG_03546, SPOG_02397, SPOG_02125
Isocitrate metabolic process, and Aconitate hydratase activity: SPOG_01275, SPOG_02661, SPOG_03861, SPOG_02963, SPOG_04828
Regulation of pyruvate dehydrogenase (PDH) complex, and Malate dehydrogenase activity: SPOG_01874, SPOG_02715, SPOG_02799, SPOG_01412, SPOG_03199, SPOG_03506, SPOG_00973, SPOG_00591, SPOG_02291, SPOG_03500, SPOG_04580
Pyruvate dehydrogenase complex: SPOG_02799, SPOG_03199, SPOG_03506, SPOG_00973, SPOG_04580
Mitochondrial transcription initiation, and NEDD8-specific protease 1/2-like: SPOG_00784, SPOG_00531, SPOG_04579, SPOG_03862, SPOG_02598
Protein targeting to mitochondrion, and Mitochondrial calcium ion transport: MDM12, SPOG_04391, SPOG_04366, SPOG_03532, SPOG_00914, SPOG_00969, SPOG_01039, SPOG_04465, SPOG_04947, SPOG_04380, SPOG_04370, SPOG_04286, SPOG_04315, SPOG_01379, SPOG_01571, SPOG_03255, SPOG_00960, SPOG_01109, SPOG_01162, SPOG_00428, MDM34, SPOG_01684, SPOG_01964, SPOG_04608, SPOG_00302, SPOG_00312, SPOG_01870, SPOG_04170, SPOG_03882, SPOG_04172, MMM1, SPOG_04293, SPOG_01407, SPOG_03267, SPOG_01204, SPOG_00816, SPOG_00771, SPOG_00709, SPOG_04909, SPOG_02354, MDM10, SPOG_01723, SPOG_04468, SPOG_04450, SPOG_02905, SPOG_00553, SPOG_00126, SPOG_00323, SPOG_02017, SPOG_04591, SPOG_02956, PIM1
Protein targeting to mitochondrion, and Mitochondrial calcium ion transport: MDM12, SPOG_04391, SPOG_04366, SPOG_03532, SPOG_00914, SPOG_00969, SPOG_01039, SPOG_04465, SPOG_04947, SPOG_04380, SPOG_04370, SPOG_04286, SPOG_01571, SPOG_03255, SPOG_00960, SPOG_01109, SPOG_00428, MDM34, SPOG_01684, SPOG_01964, SPOG_04608, SPOG_00302, SPOG_00312, SPOG_01870, SPOG_04170, SPOG_03882, SPOG_04172, MMM1, SPOG_04293, SPOG_01407, SPOG_03267, SPOG_00816, SPOG_00771, SPOG_00709, SPOG_04909, SPOG_02354, MDM10, SPOG_01723, SPOG_02905, SPOG_00553, SPOG_00126, SPOG_00323, SPOG_02017, SPOG_04591, SPOG_02956, PIM1
TIM23 mitochondrial import inner membrane translocase complex, and Mitochondrial calcium ion transport: SPOG_04391, SPOG_00914, SPOG_01039, SPOG_04465, SPOG_04947, SPOG_04380, SPOG_01571, SPOG_03255, SPOG_01109, SPOG_01964, SPOG_04608, SPOG_00312, SPOG_01870, SPOG_04172, SPOG_01407, SPOG_03267, SPOG_00816, SPOG_00771, SPOG_00709, SPOG_04909, SPOG_02354, SPOG_01723, SPOG_00323, SPOG_02017, SPOG_04591, SPOG_02956, PIM1
TIM23 mitochondrial import inner membrane translocase complex, and Mitochondrial intermembrane space protein transporter complex: SPOG_04391, SPOG_00914, SPOG_04465, SPOG_04947, SPOG_01571, SPOG_03255, SPOG_04608, SPOG_00312, SPOG_04172, SPOG_01407, SPOG_03267, SPOG_00771, SPOG_00709, SPOG_04909, SPOG_01723, SPOG_00323, SPOG_02017, SPOG_04591
TIM23 mitochondrial import inner membrane translocase complex: SPOG_04391, SPOG_00914, SPOG_04947, SPOG_01571, SPOG_04608, SPOG_04172, SPOG_01407, SPOG_03267
Mitochondrial intermembrane space protein transporter complex: SPOG_03255, SPOG_00771, SPOG_00709, SPOG_00323, SPOG_02017
Protein kinase CK2 complex, and Brdt, bromodomain, repeat II: SPOG_00050, SPOG_00180, SPOG_03698, SPOG_00137, SPOG_01678, SPOG_01376
Band 7 domain, and Peptidase M41: SPOG_01039, SPOG_01109, SPOG_01964, SPOG_00816, SPOG_02354
Outer mitochondrial membrane protein complex, and Cristae formation: MDM12, SPOG_04366, SPOG_03532, SPOG_00969, SPOG_04370, SPOG_04286, SPOG_00960, SPOG_00428, MDM34, SPOG_01684, SPOG_00302, SPOG_04170, SPOG_03882, MMM1, SPOG_04293, MDM10, SPOG_02905, SPOG_00553, SPOG_00126
Outer mitochondrial membrane protein complex: MDM12, SPOG_04366, SPOG_03532, SPOG_04370, MDM34, SPOG_01684, SPOG_00302, SPOG_03882, MMM1, SPOG_04293, MDM10, SPOG_00553, SPOG_00126
Mitochondrial outer membrane translocase complex: SPOG_04366, SPOG_04370, SPOG_00302, SPOG_00553, SPOG_00126
ERMES complex: MDM12, SPOG_03532, MDM34, MMM1, MDM10
Transport of nucleosides and free purine and pyrimidine bases across the plasma membrane, and Pore complex: SPOG_04315, SPOG_01379, SPOG_01162, SPOG_01204, SPOG_04468
Respiratory chain complex IV assembly, and Thiol oxidase activity: SPOG_04438, SPOG_00581, SPOG_01341, SPOG_03388, SPOG_00530, SPOG_03692, SPOG_03146, SPOG_00885, SPOG_00082, SPOG_01933, SPOG_01943, SPOG_04216, SPOG_02161, SPOG_03180, SPOG_00866, SPOG_00254
Thiol oxidase activity, and Cysteine alpha-hairpin motif superfamily: SPOG_00530, SPOG_03692, SPOG_04216, SPOG_03180, SPOG_00254
Heme a metabolic process, and Surfeit locus 1/4: SPOG_04438, SPOG_00581, SPOG_01341, SPOG_00082, SPOG_01933
Mixed, incl. Cell wall chitin catabolic process, and Nucleoside phosphorylase superfamily: SPOG_00455, SPOG_04112, SPOG_02592, SPOG_00007, SPOG_04803
Glycerophospholipid metabolism, and Sphingolipid metabolism: SPOG_04292, SPOG_01344, SPOG_03562, SPOG_01024, SPOG_04340, SPOG_01504, SPOG_02551, SPOG_00374, SPOG_00849, SPOG_01192, SPOG_00663, SPOG_00618, SPOG_01679, SPOG_01743, SPOG_00657, SPOG_02288, SPOG_00617, SPOG_02254, SPOG_02635, SPOG_00189, SPOG_00252, SPOG_00405, SPOG_00195, SPOG_03712, PSD2, SPOG_03852, SPOG_02174, SPOG_03853, SPOG_02742, PSD1, SPOG_04053, SPOG_03516, SPOG_03551, SPOG_01209, SPOG_01219, SPOG_00655, SPOG_00620, PSD1-2, SPOG_00245, SPOG_00368, SPOG_00442, SPOG_00447, SPOG_04238, SPOG_04745, SPOG_05700, SPOG_03174, SPOG_03014, SPOG_02895, SPOG_01252, SPOG_00733, SPOG_04085, SPOG_00656, SPOG_00651, SPOG_04169, SPOG_02308, SPOG_02587, SPOG_00451, SPOG_04833, SPOG_01912, SPOG_04603
Glycerophospholipid metabolism, and Lipid droplet formation: SPOG_04292, SPOG_03562, SPOG_01024, SPOG_04340, SPOG_00374, SPOG_00849, SPOG_01192, SPOG_00663, SPOG_00618, SPOG_01679, SPOG_00657, SPOG_02288, SPOG_00617, SPOG_02254, SPOG_00189, SPOG_00252, SPOG_00405, SPOG_00195, SPOG_03712, PSD2, SPOG_03852, SPOG_02174, SPOG_03853, SPOG_02742, PSD1, SPOG_04053, SPOG_03516, SPOG_03551, SPOG_01219, SPOG_00655, SPOG_00620, PSD1-2, SPOG_00245, SPOG_00368, SPOG_00442, SPOG_00447, SPOG_04238, SPOG_04745, SPOG_05700, SPOG_03174, SPOG_03014, SPOG_00733, SPOG_04085, SPOG_00656, SPOG_02587, SPOG_04833, SPOG_01912, SPOG_04603
Glycerophospholipid metabolism, and Lipid droplet formation: SPOG_04292, SPOG_01024, SPOG_04340, SPOG_00374, SPOG_00849, SPOG_01192, SPOG_00663, SPOG_00618, SPOG_01679, SPOG_02288, SPOG_00617, SPOG_02254, SPOG_00189, SPOG_00405, SPOG_00195, SPOG_03712, PSD2, SPOG_03852, SPOG_02174, SPOG_02742, PSD1, SPOG_04053, SPOG_03516, SPOG_03551, SPOG_01219, SPOG_00655, SPOG_00620, PSD1-2, SPOG_00245, SPOG_00368, SPOG_00442, SPOG_00447, SPOG_04238, SPOG_04745, SPOG_05700, SPOG_03174, SPOG_03014, SPOG_00733, SPOG_04085, SPOG_04833, SPOG_01912, SPOG_04603
Glycerolipid metabolism, and Alditol phosphate metabolic process: SPOG_04292, SPOG_01024, SPOG_04340, SPOG_00374, SPOG_00849, SPOG_01192, SPOG_00663, SPOG_01679, SPOG_02288, SPOG_00617, SPOG_02254, SPOG_00189, SPOG_00195, SPOG_03712, SPOG_03852, SPOG_02742, SPOG_03516, SPOG_03551, SPOG_00655, SPOG_00245, SPOG_00368, SPOG_00442, SPOG_03014, SPOG_01912, SPOG_04603
Glycerol metabolic process, and Phosphate acyltransferases: SPOG_01024, SPOG_00374, SPOG_01192, SPOG_01679, SPOG_02288, SPOG_00617, SPOG_00189, SPOG_00195, SPOG_00368, SPOG_03014, SPOG_04603
1-acylglycerol-3-phosphate O-acyltransferase activity, and Triglyceride catabolic process: SPOG_01024, SPOG_01679, SPOG_00195, SPOG_00368, SPOG_03014
Glycerol metabolic process: SPOG_00374, SPOG_01192, SPOG_00617, SPOG_00189, SPOG_04603
RSC-type complex, and Regulation of iron ion transport: SPOG_01004, SPOG_00741, SPOG_02541, SPOG_02102, SPOG_02464, SPOG_02706, SPOG_00370, SPOG_04021, SPOG_04046, SPOG_04076, SPOG_04253, SPOG_03262, SPOG_04759, SPOG_04560, SPOG_01059, SPOG_01223, SPOG_00738, SPOG_01701, SPOG_02971
Neutral lipid metabolic process, and Sterol O-acyltransferase activity: SPOG_04292, SPOG_04340, SPOG_00663, SPOG_02254, SPOG_03852, SPOG_02742, SPOG_03516, SPOG_03551, SPOG_00655, SPOG_00245, SPOG_00442, SPOG_01912
Lipid storage, and Diacylglycerol kinase activity: SPOG_04292, SPOG_04340, SPOG_02742, SPOG_03516, SPOG_03551, SPOG_00245, SPOG_01912
Triacylglycerol lipase, N-terminal, and Multivesicular body membrane: SPOG_00663, SPOG_02254, SPOG_03852, SPOG_00655, SPOG_00442
RSC-type complex: SPOG_01004, SPOG_02102, SPOG_02464, SPOG_02706, SPOG_00370, SPOG_04046, SPOG_04076, SPOG_04253, SPOG_04759, SPOG_01223, SPOG_00738, SPOG_01701, SPOG_02971
Phospholipid metabolism, and Phosphonate and phosphinate metabolism: SPOG_00618, SPOG_00405, PSD2, SPOG_02174, PSD1, SPOG_04053, SPOG_01219, SPOG_00620, PSD1-2, SPOG_00447, SPOG_04238, SPOG_04745, SPOG_05700, SPOG_03174, SPOG_00733, SPOG_04085, SPOG_04833
Phospholipid metabolism, and Phosphonate and phosphinate metabolism: SPOG_00618, PSD2, SPOG_02174, PSD1, SPOG_04053, SPOG_01219, PSD1-2, SPOG_00447, SPOG_04238, SPOG_04745, SPOG_03174, SPOG_04085
Phosphatidylserine decarboxylase, and Phospholipid methyltransferase: PSD2, PSD1, PSD1-2, SPOG_04238, SPOG_03174
Remodelling complex subunit Rsc/polybromo, and DNA-binding RFX-type winged-helix domain: SPOG_02706, SPOG_04253, SPOG_04759, SPOG_01223, SPOG_02971
Cardiolipin metabolic process, and Acylglycerol lipase activity: SPOG_00405, SPOG_00620, SPOG_05700, SPOG_00733, SPOG_04833
Ceramide metabolic process, and Sphingosine hydroxylase activity: SPOG_01344, SPOG_01504, SPOG_02551, SPOG_01743, SPOG_02635, SPOG_01209, SPOG_02895, SPOG_01252, SPOG_00651, SPOG_04169, SPOG_02308, SPOG_00451
